One subsystem of Gut microbiome atlas model msp_0270, a genome-scale metabolic model of unclassified Clostridiales 5 (metagenomic species pangenome msp_0270): 17 reactions.
The model file names no subsystems; reactions are grouped by the subsystem or pathway that their identifiers have in BiGG, VMH, KEGG or MetaCyc, so a group may be only a fragment of its pathway.

1. UDPglucose 4-epimerase, EC 5.1.3.2
   UDP-glucose <=> UDP-galactose  (cytosol)

2. UDP-D-galactopyranose furanomutase, EC 5.4.99.9
   UDP-galactose <=> UDP-D-galacto-1,4-furanose  (cytosol)

3. UDPglucose:alpha-D-galactose-1-phosphate uridylyltransferase, EC 2.7.7.12
   UDP-glucose + D-Galactose 1-phosphate <=> UDP-galactose + Glucose-1-phosphate  (cytosol)

4. Galactosylglycerol galactohydrolase, EC 3.2.1.22
   H2O + Galactosylglycerol => Glycerol + Galactose  (cytosol)

5. ATP:D-galactose 1-phosphotransferase, EC 2.7.1.6
   ATP + Galactose => ADP + D-Galactose 1-phosphate  (cytosol)

6. 1-alpha-D-Galactosyl-myo-inositol galactohydrolase, EC 3.2.1.22
   H2O + Galactinol => Galactose + L-Inositol  (cytosol)

7. Epimelibiose galactohydrolase, EC 3.2.1.22
   H2O + Epimelibiose => Galactose + D-Mannose  (cytosol)

8. Melibiitol galactohydrolase, EC 3.2.1.22
   H2O + Melibiitol => Galactose + Sorbitol  (cytosol)

9. ATP:D-tagatose-6-phosphate 1-phosphotransferase, EC 2.7.1.11, 2.7.1.144, 2.7.1.145, 2.7.1.56
   ATP + D-Tagatose 6-phosphate => ADP + D-Tagatose 1,6-biphosphate  (cytosol)

10. ITP:D-Tagatose 6-phosphate 1-phosphotransferase, EC 2.7.1.11
   ITP + D-Tagatose 6-phosphate <=> IDP + D-Tagatose 1,6-biphosphate  (cytosol)

11. CTP:D-Tagatose 6-phosphate 1-phosphotransferase, EC 2.7.1.11
   CTP + D-Tagatose 6-phosphate => CDP + D-Tagatose 1,6-biphosphate  (cytosol)

12. UTP:D-Tagatose 6-phosphate 1-phosphotransferase, EC 2.7.1.11
   UTP + D-Tagatose 6-phosphate => UDP + D-Tagatose 1,6-biphosphate  (cytosol)

13. a-galactosidase (stachyose), EC 3.2.1.22
   H2O + Stachyose => Galactose + Melitose  (cytosol)

14. Raffinose galactohydrolase, EC 3.2.1.22
   H2O + Melitose => Sucrose + Galactose  (cytosol)

15. alpha-D-Glucoside glucohydrolase, EC 3.2.1.20, 3.2.1.26, 3.2.1.48
   H2O + Sucrose => D-Glucose + D-Fructose  (cytosol)

16. rxn03838, EC 3.2.1.22
   H2O + Manninotriose => Galactose + Melibiose  (cytosol)

17. alpha-D-Glucoside glucohydrolase, EC 3.2.1.20, 3.2.1.22
   H2O + Melibiose => D-Glucose + Galactose  (cytosol)

Subsystem: Galactose metabolism